Chlorocyclohexane and chlorobenzene degradation - Cupriavidus basilensis
KEGG pathway cbw00361
Organism: Cupriavidus basilensis (Prokaryotes > Bacteria > Betaproteobacteria > Cupriavidus)
Derived from the reference map by orthology, which does not show that the pathway is active here.
Class: Metabolism > Xenobiotics biodegradation and metabolism

## Benzene degradation, benzene => catechol (module M00548, complete in this genome)
1. Benzene => Phenol. Benzene + Oxygen + NADH + H+ <=> Phenol + NAD+ + H2O (R10042, EC 1.14.13.244). Catalysed by phenol/toluene 2-monooxygenase (NADH) P3/A3: RR42_s2490; phenol/toluene 2-monooxygenase (NADH) P1/A1: RR42_s2492; phenol/toluene 2-monooxygenase (NADH) P2/A2: RR42_s2491; phenol/toluene 2-monooxygenase (NADH) P4/A4: RR42_s2489; phenol/toluene 2-monooxygenase (NADH) P5/A5: RR42_s2488; phenol/toluene 2-monooxygenase (NADH) P0/A0: RR42_s2493.
2. Phenol => Catechol. Phenol + Oxygen + NADH + H+ <=> Catechol + NAD+ + H2O (R10043, EC 1.14.13.244). Catalysed by phenol/toluene 2-monooxygenase (NADH) P3/A3: RR42_s2490; phenol/toluene 2-monooxygenase (NADH) P1/A1: RR42_s2492; phenol/toluene 2-monooxygenase (NADH) P2/A2: RR42_s2491; phenol/toluene 2-monooxygenase (NADH) P4/A4: RR42_s2489; phenol/toluene 2-monooxygenase (NADH) P5/A5: RR42_s2488; phenol/toluene 2-monooxygenase (NADH) P0/A0: RR42_s2493.

## Further reactions
  Chloranil => Tetrachlorohydroquinone. Tetrachlorohydroquinone + NAD+ <=> Chloranil + NADH + H+ (R11585, EC 1.1.1.404). Catalysed by tetrachlorobenzoquinone reductase: RR42_m2771, RR42_s1575.
  2-Chloromaleylacetate => 2-Maleylacetate. 2-Chloromaleylacetate + NADH <=> 2-Maleylacetate + NAD+ + Cl- (R05355, EC 1.3.1.32). Catalysed by maleylacetate reductase: RR42_s2538, RR42_s2901.
  Benzene-1,2,4-triol => 2-Maleylacetate. Benzene-1,2,4-triol + Oxygen <=> 2-Maleylacetate (R03891, EC 1.13.11.37). Catalysed by hydroxyquinol 1,2-dioxygenase: RR42_s2530.
  2,5-Dichloro-carboxymethylenebut-2-en-4-olide => 2,5-Dichloro-4-oxohex-2-enedioate. 2,5-Dichloro-carboxymethylenebut-2-en-4-olide + H2O <=> 2,5-Dichloro-4-oxohex-2-enedioate (R06835, EC 3.1.1.45). Catalysed by carboxymethylenebutenolidase: RR42_m3058.
  2,5-Dichloro-4-oxohex-2-enedioate => 2-Chloro-3-oxoadipate. 2,5-Dichloro-4-oxohex-2-enedioate + 2 NADH + 2 H+ <=> 2-Chloro-3-oxoadipate + Hydrochloric acid + 2 NAD+ (R06848, EC 1.3.1.32). Catalysed by maleylacetate reductase: RR42_s2538, RR42_s2901.
  Chloroacetic acid => Glycolate. Chloroacetic acid + H2O <=> Glycolate + Hydrochloric acid (R05287, EC 3.8.1.2, 3.8.1.3). Catalysed by 2-haloacid dehalogenase: RR42_m2465, RR42_s0185, RR42_s0982; haloacetate dehalogenase: RR42_m0210, RR42_m0311.
  cis-2-Chloro-4-carboxymethylenebut-2-en-1,4-olide => 2-Chloromaleylacetate. cis-2-Chloro-4-carboxymethylenebut-2-en-1,4-olide + H2O <=> 2-Chloromaleylacetate (R05511, EC 3.1.1.45). Catalysed by carboxymethylenebutenolidase: RR42_m3058.
  trans-4-Carboxymethylenebut-2-en-4-olide => 2-Maleylacetate. trans-4-Carboxymethylenebut-2-en-4-olide + H2O <=> 2-Maleylacetate (R06838, EC 3.1.1.45). Catalysed by carboxymethylenebutenolidase: RR42_m3058.
  4-Chlorocatechol => 3-Chloro-cis,cis-muconate. 4-Chlorocatechol + Oxygen <=> 3-Chloro-cis,cis-muconate (R04258, EC 1.13.11.1). Catalysed by catechol 1,2-dioxygenase: RR42_s0558, RR42_s2914.
  cis-4-Carboxymethylenebut-2-en-4-olide => 2-Maleylacetate. cis-4-Carboxymethylenebut-2-en-4-olide + H2O <=> 2-Maleylacetate (R03893, EC 3.1.1.45). Catalysed by carboxymethylenebutenolidase: RR42_m3058.
  3-Chloro-cis,cis-muconate => Protoanemonin. 3-Chloro-cis,cis-muconate <=> Protoanemonin + Hydrochloric acid + CO2 (R05390, EC 5.5.1.1). Catalysed by muconate cycloisomerase: RR42_s0211.
  Protoanemonin => cis-Acetylacrylate. Protoanemonin + H2O <=> cis-Acetylacrylate (R05510, EC 3.1.1.45). Catalysed by carboxymethylenebutenolidase: RR42_m3058.
  4-Chlorocatechol => 5-Chloro-2-hydroxymuconic semialdehyde. 4-Chlorocatechol + Oxygen <=> 5-Chloro-2-hydroxymuconic semialdehyde (R05406, EC 1.13.11.2). Catalysed by catechol 2,3-dioxygenase: RR42_s2486.
  Tetrachlorocatechol => Tetrachloro-cis,cis-muconate. Tetrachlorocatechol + Oxygen <=> Tetrachloro-cis,cis-muconate (R09134, EC 1.13.11.1). Catalysed by catechol 1,2-dioxygenase: RR42_s0558, RR42_s2914.
  2,3,5-Trichlorodienelactone => 2,3,5-Trichloromaleylacetate. 2,3,5-Trichlorodienelactone + H2O <=> 2,3,5-Trichloromaleylacetate (R09136, EC 3.1.1.45). Catalysed by carboxymethylenebutenolidase: RR42_m3058.
  2,3,5-Trichloromaleylacetate => 2,4-Dichloro-3-oxoadipate. 2,3,5-Trichloromaleylacetate + 2 NADH + 2 H+ <=> 2,4-Dichloro-3-oxoadipate + 2 NAD+ + Hydrochloric acid (R09137, EC 1.3.1.32). Catalysed by maleylacetate reductase: RR42_s2538, RR42_s2901.
  2,3,5-Trichloromaleylacetate => 2,4-Dichloro-3-oxoadipate. 2,3,5-Trichloromaleylacetate + 2 NADPH + 2 H+ <=> 2,4-Dichloro-3-oxoadipate + 2 NADP+ + Hydrochloric acid (R09138, EC 1.3.1.32). Catalysed by maleylacetate reductase: RR42_s2538, RR42_s2901.

## Modules complete in this genome
  Benzene degradation, benzene => catechol (M00548)
